MapMan bin: Carbohydrate metabolism > sucrose metabolism > biosynthesis > cytosolic phosphoglucomutase
Species: Selaginella moellendorffii
Database: MapMan bin assignment (PLAZA 5.0)
Identifier: 3.1.2.5
Parent bin: Carbohydrate metabolism > sucrose metabolism > biosynthesis

Genes assigned to this bin (1):
- SMO348G0100
